2-deoxy-D-ribose degradation I in Roseitalea porphyridii
Subsystem of Roseitalea-porphyridii (paromita98/RECONSTRUCTION-OF-GENOME-SCALE-METABOLIC-MODEL), a genome-scale metabolic model of Roseitalea porphyridii. It holds 3 reactions.

1. 2-deoxy-D-ribose-5-phosphate acetaldehyde-lyase (D-glyceraldehyde-3-phosphate-forming) (rxn00784_c0), EC 4.1.2.4
   deoxyribose-5-phosphate <=> Acetaldehyde + Glyceraldehyde3-phosphate  (cytosol)

2. acetaldehyde:NAD+ oxidoreductase (CoA-acetylating) (rxn00171_c0), EC 1.2.1.10
   NAD + CoA + Acetaldehyde <=> H+ + NADH + Acetyl-CoA  (cytosol)

3. butanal:NAD+ oxidoreductase (CoA-acylating) (rxn00869_c0), EC 1.2.1.10
   NAD + CoA + Butanal <=> H+ + NADH + Butyryl-CoA  (cytosol)